# Bacterial secretion system - Minisyncoccus archaeiphilus
KEGG pathway marw03070
Organism: Minisyncoccus archaeiphilus (Prokaryotes > Bacteria > Bacteria incertae sedis > Minisyncoccus)
Derived from the reference map by orthology, which does not show that the pathway is active here.
Only part of this genome's gene assignments is listed here.
Class: Environmental Information Processing > Membrane transport

Genes
* MNSC_10040: general secretion pathway protein G [K02456]
* secA (MNSC_00450): preprotein translocase subunit SecA [K03070; EC 7.4.2.8]
* MNSC_06530: preprotein translocase subunit SecE [K03073]
* secF (MNSC_00510): preprotein translocase subunit SecF [K03074]
* secY (MNSC_03990): preprotein translocase subunit SecY [K03076]
